# Photosynthesis > photophosphorylation > photosystem II > photosynthetic acclimation > regulatory acetylation

Organism: Digitaria exilis
Source: MapMan bin assignment (PLAZA 5.0)

Photosynthesis > photophosphorylation > photosystem II > photosynthetic acclimation > regulatory acetylation > lysine acetyltransferase (NSI) (2):
- Dexi3A01G0020820
- Dexi3B01G0021340

Identifier: 1.1.1.5.2
Parent bin: Photosynthesis > photophosphorylation > photosystem II > photosynthetic acclimation
Child terms with annotated genes: Photosynthesis > photophosphorylation > photosystem II > photosynthetic acclimation > regulatory acetylation > lysine acetyltransferase (NSI) (2)
